Nicotinate and nicotinamide metabolism - Spiribacter salinus
KEGG pathway ssal00760
Organism: Spiribacter salinus (Prokaryotes > Bacteria > other Gammaproteobacteria > Spiribacter)
Derived from the reference map by orthology, which does not show that the pathway is active here.
Class: Metabolism > Metabolism of cofactors and vitamins

Reactions
  Nicotinate D-ribonucleotide <=> Deamino-NAD+. ATP + Nicotinate D-ribonucleotide <=> Diphosphate + Deamino-NAD+ (R03005, EC 2.7.7.18). Catalysed by nicotinate-nucleotide adenylyltransferase: nadD (SPISAL_07240).
  Deamino-NAD+ => NAD+. ATP + Deamino-NAD+ + L-Glutamine + H2O <=> AMP + Diphosphate + NAD+ + L-Glutamate (R00257, EC 6.3.5.1). Catalysed by NAD+ synthase (glutamine-hydrolysing): SPISAL_01920.
  Succinate semialdehyde => Succinate. Succinate semialdehyde + NAD+ + H2O <=> Succinate + NADH + H+ (R00713, EC 1.2.1.16). Catalysed by succinate-semialdehyde dehydrogenase / glutarate-semialdehyde dehydrogenase: SPISAL_02410.
  Succinate semialdehyde => Succinate. Succinate semialdehyde + NADP+ + H2O <=> Succinate + NADPH + H+ (R00714, EC 1.2.1.16, 1.2.1.79). Catalysed by succinate-semialdehyde dehydrogenase / glutarate-semialdehyde dehydrogenase: SPISAL_02410.
  Nicotinate D-ribonucleotide <=> Nicotinate. Nicotinate D-ribonucleotide + Diphosphate + ADP + Orthophosphate <=> Nicotinate + 5-Phospho-alpha-D-ribose 1-diphosphate + ATP + H2O + H+ (R01724, EC 6.3.4.21). Catalysed by nicotinate phosphoribosyltransferase: SPISAL_03035.
  Nicotinate D-ribonucleotide => Nicotinate D-ribonucleoside. Nicotinate D-ribonucleotide + H2O <=> Nicotinate D-ribonucleoside + Orthophosphate (R03346, EC 3.1.3.5). Catalysed by 5'/3'-nucleotidase: surE (SPISAL_04370).
  Nicotinate D-ribonucleoside <=> Nicotinate. Nicotinate D-ribonucleoside + Orthophosphate <=> Nicotinate + alpha-D-Ribose 1-phosphate + H+ (R02295, EC 2.4.2.1). Catalysed by purine-nucleoside phosphorylase: SPISAL_07305.
  Deamino-NAD+ => Nicotinate D-ribonucleotide. Deamino-NAD+ + H2O <=> AMP + Nicotinate D-ribonucleotide (R03004, EC 3.6.1.9). Catalysed by nucleoside triphosphate diphosphatase: mazG (SPISAL_04220).
  NAD+ => Nicotinamide D-ribonucleotide. NAD+ + H2O <=> AMP + Nicotinamide D-ribonucleotide (R00103, EC 3.6.1.9). Catalysed by nucleoside triphosphate diphosphatase: mazG.
  Nicotinamide D-ribonucleotide <=> NAD+. ATP + Nicotinamide D-ribonucleotide <=> Diphosphate + NAD+ (R00137, EC 2.7.7.18). Catalysed by nicotinate-nucleotide adenylyltransferase: nadD.
  NAD+ => NADP+. ATP + NAD+ <=> ADP + NADP+ (R00104, EC 2.7.1.23). Catalysed by NAD+ kinase: ppnK (SPISAL_04560).
  NAD+ <=> NADP+. NADPH + NAD+ <=> NADP+ + NADH (R00112, EC 1.6.1.1). Catalysed by NAD(P) transhydrogenase: SPISAL_05880.
  NAD+ <=> NADP+. NADPH + NAD+ + H+ <=> NADP+ + NADH + H+ (R13176, EC 7.1.1.1). Catalysed by proton-translocating NAD(P)+ transhydrogenase subunit alpha: SPISAL_01245, SPISAL_01250; proton-translocating NAD(P)+ transhydrogenase subunit beta: SPISAL_01240.
  Nicotinamide D-ribonucleotide => Nicotinate D-ribonucleotide. Nicotinamide D-ribonucleotide + H2O <=> Nicotinate D-ribonucleotide + Ammonia (R02322, EC 3.5.1.42). Catalysed by nicotinamide-nucleotide amidase: SPISAL_03760.
  Nicotinamide D-ribonucleotide => Nicotinamide-beta-riboside. Nicotinamide D-ribonucleotide + H2O <=> Nicotinamide-beta-riboside + Orthophosphate (R02323, EC 3.1.3.5). Catalysed by 5'/3'-nucleotidase: surE.
  Nicotinamide-beta-riboside <=> Nicotinamide. Nicotinamide-beta-riboside + Orthophosphate <=> Nicotinamide + alpha-D-Ribose 1-phosphate (R02294, EC 2.4.2.1). Catalysed by purine-nucleoside phosphorylase: SPISAL_07305.

Compounds on the reference map, across all species
NAD+; NADP+; Pyruvate; Succinate; L-Aspartate; Glycerone phosphate; Fumarate; Nicotinamide; Propanoate; Succinate semialdehyde; Nicotinate; 4-Aminobutanoate; Nicotinamide D-ribonucleotide; Nicotine; Deamino-NAD+; 2,3-Dimethylmaleate; 6-Hydroxynicotinate; (S)-6-Hydroxynicotine; 2,5-Dihydroxypyridine; Nicotinate D-ribonucleotide; 6-Hydroxypseudooxynicotine; Maleic acid; Maleamate; Methylitaconate; 1-Methylnicotinamide; 2-Methyleneglutarate; (R)-6-Hydroxynicotine; 2,6-Dihydroxypyridine; Nicotinamide-beta-riboside; 2,3,6-Trihydroxypyridine; (2R,3S)-2,3-Dimethylmalate; Quinolinate; 6-Oxo-1,4,5,6-tetrahydronicotinate; Nicotinurate; Iminoaspartate; Nicotinate D-ribonucleoside; N1-Methyl-2-pyridone-5-carboxamide; N1-Methyl-4-pyridone-5-carboxamide; 1-Methylpyrrolinium; 2,6-Dihydroxynicotinate; 2,6-Dihydroxypseudooxynicotine; 4-Methylaminobutyrate; 2,6-Dihydroxy-N-methylmyosmine; Blue pigment; 2-Formylglutarate; (R)-Nicotine; (S)-2-(Hydroxymethyl)glutarate; N-Formylmaleamic acid; 4-Oxo-1-(3-pyridyl)-1-butanone; 3-Succinoylpyridine; 6-Hydroxy-3-succinoylpyridine; Pseudooxynicotine; 3,3'-Bipyridine-2,2',5,5',6,6'-hexol; 5-(N-Methyl-4,5-dihydro-1H-pyrrol-2-yl)pyridin-2-ol; N-Methylmyosmine

Related pathways
  Citrate cycle (TCA cycle); Alanine, aspartate and glutamate metabolism; Tryptophan metabolism; Pyruvate metabolism; C5-Branched dibasic acid metabolism
